Pathway: alpha-Linolenic acid metabolism - Campylobacter mucosalis
KEGG pathway cmuc00592
Organism: Campylobacter mucosalis (Prokaryotes > Bacteria > Campylobacterota > Campylobacter)
The steps and any description are KEGG's general ones. This genome's genes are matched to them by orthology.
Class: Metabolism > Lipid metabolism

Reactions
  Phosphatidylcholine => (9Z,12Z,15Z)-Octadecatrienoic acid. Phosphatidylcholine + H2O <=> 1-Acyl-sn-glycero-3-phosphocholine + (9Z,12Z,15Z)-Octadecatrienoic acid (R07859, EC 3.1.1.4). Catalysed by phospholipase A1/A2: pldA (CMCT_0227).
  Phosphatidylcholine => (9Z,12Z,15Z)-Octadecatrienoic acid. Phosphatidylcholine + H2O <=> 2-Acyl-sn-glycero-3-phosphocholine + (9Z,12Z,15Z)-Octadecatrienoic acid (R07860, EC 3.1.1.32). Catalysed by phospholipase A1/A2: pldA.
